MapMan bin: Cell cycle organisation > organellar DNA replication > DNA gyrase complex > subunit B
Species: Tripterygium wilfordii
Database: MapMan bin assignment (PLAZA 5.0)
Identifier: 13.5.3.2
Parent bin: Cell cycle organisation > organellar DNA replication > DNA gyrase complex

Genes assigned to this bin (1):
- TWI77G0996
